Cagra.5557s0006 targets
Capsella grandiflora, PlantRegMap

Method: promoter motif matches that lie in conserved elements or pass the FunTFBS conservation filter

Targets with a functional binding site (FunTFBS) (54):
Cagra.1637s0004, Cagra.1961s0052, Cagra.1372s0022, Cagra.1080s0020, Cagra.2418s0018, Cagra.1629s0059, Cagra.2238s0098, Cagra.0736s0029, Cagra.1952s0031, Cagra.2636s0016, Cagra.0380s0024, Cagra.1365s0015, Cagra.0381s0011, Cagra.9801s0021, Cagra.0342s0058, Cagra.0993s0061, Cagra.7220s0003, Cagra.1637s0003, Cagra.1157s0030, Cagra.1225s0122, Cagra.0551s0059, Cagra.0551s0013, Cagra.2418s0019, Cagra.2281s0023, Cagra.0084s0005,
Cagra.0993s0062, Cagra.10175s0001, Cagra.1508s0142, Cagra.9757s0004, Cagra.0134s0005, Cagra.0084s0004, Cagra.0157s0002, Cagra.4395s0164, Cagra.2238s0097, Cagra.2346s0018, Cagra.12501s0003, Cagra.0824s0017, Cagra.1595s0029, Cagra.1504s0022, Cagra.6857s0003, Cagra.1961s0053, Cagra.2381s0003, Cagra.3181s0019, Cagra.12501s0002, Cagra.19594s0003, Cagra.0007s0032, Cagra.0804s0004, Cagra.11216s0003, Cagra.1961s0014, Cagra.0026s0050,
Cagra.2381s0004, Cagra.14982s0006, Cagra.1889s0018, Cagra.0026s0059

Targets with a motif in a conserved element (236):
Cagra.0005s0004, Cagra.0007s0018, Cagra.0007s0031, Cagra.0050s0009, Cagra.0056s0003, Cagra.0056s0004, Cagra.0056s0008, Cagra.0062s0028, Cagra.0062s0041, Cagra.0077s0004, Cagra.0090s0023, Cagra.0094s0020, Cagra.0096s0027, Cagra.0096s0058, Cagra.0133s0074, Cagra.0133s0091, Cagra.0133s0100, Cagra.0154s0025, Cagra.0154s0030, Cagra.0167s0009, Cagra.0167s0010, Cagra.0202s0008, Cagra.0202s0037, Cagra.0205s0004, Cagra.0228s0016,
Cagra.0268s0020, Cagra.0288s0004, Cagra.0288s0006, Cagra.0288s0007, Cagra.0288s0009, Cagra.0316s0007, Cagra.0316s0075, Cagra.0316s0084, Cagra.0334s0030, Cagra.0334s0031, Cagra.0342s0008, Cagra.0342s0038, Cagra.0363s0003, Cagra.0363s0004, Cagra.0380s0011, Cagra.0380s0042, Cagra.0389s0001, Cagra.0448s0009, Cagra.0450s0021, Cagra.0487s0015, Cagra.0487s0016, Cagra.0495s0061, Cagra.0534s0021, Cagra.0542s0062, Cagra.0551s0064,
Cagra.0562s0052, Cagra.0568s0161, Cagra.0568s0235, Cagra.0594s0014, Cagra.0605s0007, Cagra.0605s0043, Cagra.0605s0044, Cagra.0605s0059, Cagra.0605s0089, Cagra.0612s0065, Cagra.0691s0003, Cagra.0712s0005, Cagra.0716s0003, Cagra.0716s0019, Cagra.0716s0086, Cagra.0736s0011, Cagra.0751s0012, Cagra.0753s0013, Cagra.0799s0038, Cagra.0799s0059, Cagra.0799s0060, Cagra.0799s0086, Cagra.0812s0015, Cagra.0824s0023, Cagra.0844s0047,
Cagra.0887s0003, Cagra.0891s0018, Cagra.0897s0086, Cagra.0926s0024, Cagra.0964s0008, Cagra.0993s0006, Cagra.0993s0007, Cagra.0993s0024, Cagra.0993s0034, Cagra.0993s0049, Cagra.10221s0002, Cagra.1036s0070, Cagra.1043s0017, Cagra.1062s0023, Cagra.10664s0001, Cagra.1078s0020, Cagra.1080s0018, Cagra.10840s0006, Cagra.1085s0046, Cagra.1111s0016, Cagra.11546s0004, Cagra.11546s0013, Cagra.1157s0017, Cagra.1189s0012, Cagra.1194s0055,
Cagra.1202s0009, Cagra.1211s0017, Cagra.12501s0004, Cagra.1268s0010, Cagra.12804s0004, Cagra.13025s0008, Cagra.1305s0022, Cagra.1305s0032, Cagra.1305s0033, Cagra.1336s0009, Cagra.13424s0003, Cagra.13578s0001, Cagra.13768s0014, Cagra.1383s0027, Cagra.1383s0030, Cagra.1393s0007, Cagra.1399s0002, Cagra.1415s0008, Cagra.1504s0005, Cagra.1504s0026, Cagra.1504s0067, Cagra.1504s0070, Cagra.1561s0018, Cagra.1562s0034, Cagra.1629s0067,
Cagra.1642s0052, Cagra.1642s0087, Cagra.1655s0011, Cagra.1658s0001, Cagra.1671s0036, Cagra.1671s0049, Cagra.1671s0116, Cagra.1671s0216, Cagra.1671s0217, Cagra.1671s0307, Cagra.1681s0013, Cagra.1681s0034, Cagra.1725s0076, Cagra.1725s0084, Cagra.1742s0016, Cagra.1742s0040, Cagra.1742s0051, Cagra.1757s0006, Cagra.1757s0017, Cagra.1777s0008, Cagra.1822s0088, Cagra.1850s0039, Cagra.1960s0008, Cagra.1961s0036, Cagra.1961s0082,
Cagra.1961s0083, Cagra.1968s0128, Cagra.1981s0023, Cagra.2093s0009, Cagra.2129s0008, Cagra.2174s0001, Cagra.2175s0043, Cagra.2179s0038, Cagra.2179s0039, Cagra.21986s0006, Cagra.2238s0106, Cagra.2306s0024, Cagra.2350s0090, Cagra.2374s0030, Cagra.2420s0017, Cagra.2460s0009, Cagra.2460s0010, Cagra.2460s0048, Cagra.2515s0048, Cagra.2519s0018, Cagra.2564s0012, Cagra.2584s0003, Cagra.2675s0013, Cagra.2692s0024, Cagra.2692s0038,
Cagra.2692s0039, Cagra.2776s0005, Cagra.2776s0006, Cagra.2848s0031, Cagra.2897s0006, Cagra.3126s0014, Cagra.3166s0049, Cagra.3217s0001, Cagra.3356s0059, Cagra.3356s0066, Cagra.3364s0011, Cagra.3373s0043, Cagra.3418s0002, Cagra.3501s0099, Cagra.3527s0035, Cagra.3628s0006, Cagra.3706s0034, Cagra.3782s0010, Cagra.3782s0014, Cagra.3782s0015, Cagra.3823s0026, Cagra.3954s0018, Cagra.4003s0013, Cagra.4031s0036, Cagra.4091s0026,
Cagra.4138s0003, Cagra.4170s0002, Cagra.4222s0015, Cagra.4326s0006, Cagra.4326s0007, Cagra.4396s0044, Cagra.4396s0068, Cagra.4396s0072, Cagra.4399s0010, Cagra.4686s0008, Cagra.5118s0024, Cagra.5414s0025, Cagra.5414s0063, Cagra.5557s0007, Cagra.5641s0006, Cagra.5641s0047, Cagra.6133s0032, Cagra.6160s0007, Cagra.6170s0017, Cagra.6206s0001, Cagra.6254s0008, Cagra.6254s0009, Cagra.6414s0003, Cagra.6845s0045, Cagra.7053s0023,
Cagra.7234s0003, Cagra.7234s0004, Cagra.7526s0025, Cagra.7526s0026, Cagra.7974s0002, Cagra.8209s0005, Cagra.8632s0018, Cagra.8874s0012, Cagra.8874s0014, Cagra.9070s0001, Cagra.9536s0002
